EMBL GEMs Sphingomonas pruni NBRC 15498: Alanine and Aspartate Metabolism
Organism: Sphingomonas pruni NBRC 15498
6 reactions and 13 genes.
The model file names no subsystems; reactions are grouped by the subsystem or pathway that their identifiers have in BiGG, VMH, KEGG or MetaCyc, so a group may be only a fragment of its pathway.

1. Alanine racemase, EC 5.1.1.1
   L-Alanine <=> D-Alanine  (cytosol)
   Genes: WP_066592672.1

2. L-alanine transaminase, EC 2.6.1.2
   2-Oxoglutarate + L-Alanine <=> L-Glutamate + Pyruvate  (cytosol)
   Genes: WP_066591975.1

3. Aspartate transaminase, EC 2.6.1.1
   2-Oxoglutarate + L-Aspartate <=> L-Glutamate + Oxaloacetate  (cytosol)
   Genes: WP_066584133.1 or WP_066586041.1 or WP_066591978.1

4. L-asparaginase, EC 3.5.1.38
   L-Asparagine + H2O => L-Aspartate + Ammonium  (cytosol)
   Genes: WP_066585762.1 or WP_066588316.1

5. Asparagine synthase (glutamine-hydrolysing), EC 6.3.5.4
   L-Aspartate + ATP + L-Glutamine + H2O => AMP + L-Asparagine + L-Glutamate + H+ + Diphosphate  (cytosol)
   Genes: WP_066584740.1 or WP_066588429.1 or WP_066593063.1 or WP_084250879.1 or WP_084250889.1

6. L-aspartate oxidase, EC 1.4.3.2
   L-Aspartate + H2O + O2 => Hydrogen peroxide + Ammonium + Oxaloacetate  (cytosol)
   Genes: WP_066593225.1

Genes: WP_066592672.1, WP_066591975.1, WP_066585762.1, WP_066588316.1, WP_066584740.1, WP_066588429.1, WP_066593063.1, WP_084250879.1, WP_084250889.1, WP_066593225.1, WP_066584133.1, WP_066586041.1, WP_066591978.1